Tetrahydrofolate biosynthesis in Nonomuraea solani

Class: Cofactor biosynthesis. Proteins placed by automatic annotation (unreviewed entries).

Sub-pathway: 2-amino-4-hydroxy-6-hydroxymethyl-7,8-dihydropteridine diphosphate from 7,8-dihydroneopterin triphosphate
Step 3 of 4: dihydroneopterin aldolase (EC 4.1.2.25). Genes: SAMN05444920_104832 (A0A1H6D4V8)
  7,8-dihydroneopterin = 6-hydroxymethyl-7,8-dihydropterin + glycolaldehyde [RHEA:10540]
Step 4 of 4: 2-amino-4-hydroxy-6-hydroxymethyldihydropteridine diphosphokinase (EC 2.7.6.3). Genes: SAMN05444920_104833 (A0A1H6D4R3)
  6-hydroxymethyl-7,8-dihydropterin + ATP = (7,8-dihydropterin-6-yl)methyl diphosphate + AMP + H(+) [RHEA:11412]

Sub-pathway: 7,8-dihydrofolate from 2-amino-4-hydroxy-6-hydroxymethyl-7,8-dihydropteridine diphosphate and 4-aminobenzoate
Step 1 of 2: dihydropteroate synthase (EC 2.5.1.15). Genes: SAMN05444920_104830 (A0A1H6D5L5)
  (7,8-dihydropterin-6-yl)methyl diphosphate + 4-aminobenzoate = 7,8-dihydropteroate + diphosphate [RHEA:19949]

Not placed at a step:
Other members. Genes: SAMN05444920_1011005 (A0A1H5VW57), SAMN05444920_111286 (A0A1H6ENF8)
